# Integrated stress response (ISR) signaling pathway - Bartonella heixiaziensis
KEGG pathway bhx04156
Organism: Bartonella heixiaziensis (Prokaryotes > Bacteria > Alphaproteobacteria > Bartonella)
Derived from the reference map by orthology, which does not show that the pathway is active here.
Only part of this genome's gene assignments is listed here.
Class: Cellular Processes > Cell growth and death

Genes:
groL (ACRPOS_006805): chaperonin GroEL [K04077; EC 5.6.1.7]
